Pyruvate metabolism in Myxococcus xanthus DK 1622
Subsystem of EMBL GEMs Myxococcus xanthus DK 1622, a genome-scale metabolic model of Myxococcus xanthus DK 1622. It holds 11 reactions and 13 genes.
The model file names no subsystems; reactions are grouped by the subsystem or pathway that their identifiers have in BiGG, VMH, KEGG or MetaCyc, so a group may be only a fragment of its pathway.

reaction | equation | compartment | EC | gene rule | PMID
ACS: Acetyl-CoA synthetase | Acetate + ATP + CoA → Acetyl-CoA + AMP + Diphosphate | cytosol | 6.2.1.1 | WP_011552640.1 or acs | -
PTAr: Phosphotransacetylase | Acetyl-CoA + Phosphate ⇌ Acetyl phosphate + CoA | cytosol | 2.3.1.8 | - | -
SUCOAACTr: Succinyl-CoA:acetate CoA transferase | Acetate + Succinyl-CoA ⇌ Acetyl-CoA + Succinate | cytosol | 2.8.3.18 | MXAN_RS11040 | -
ALR3: Aldose reductase (acetol) | Acetol + H+ + NADPH → (S)-Propane-1,2-diol + NADP+ | cytosol | - | - | -
LacR: Lactate racemase | L-Lactate ⇌ D-Lactate | cytosol | 5.1.2.1 | larAH | -
LDH_D: D-lactate dehydrogenase | D-Lactate + NAD+ ⇌ H+ + NADH + Pyruvate | cytosol | 1.1.1.28 | WP_011557084.1 | -
POX2: Pyruvate Oxidase (2) | H+ + H2O + 1.5 O2 + Phosphate + Pyruvate → Acetyl phosphate + CO2 + 2 Hydrogen peroxide | cytosol | - | MXAN_RS18735 | -
LALDO: D-Lactaldehyde NAD+ oxidoreductase (glutathione-formylating) | Reduced glutathione + D-Lactaldehyde + NAD+ ⇌ H+ + (R)-S-Lactoylglutathione + NADH | cytosol | - | MXAN_RS01320 or MXAN_RS34345 | -
NAabcO: Sodium transport out via ABC system | ATP [cytosol] + H2O [cytosol] + Sodium [cytosol] → ADP [cytosol] + H+ [cytosol] + Phosphate [cytosol] + Sodium [extracellular space] | several | 3.6.3.15, 3.6.3.7 | MXAN_RS33060 and MXAN_RS33065 | -
ALCD2ir: Alcohol dehydrogenase  reverse rxn  acetaldehyde   ethanol | Acetaldehyde + H+ + NADH → Ethanol + NAD+ | cytosol | 1.1.1.71 | MXAN_RS02230 or MXAN_RS27280 | -
ALCD2x: Alcohol dehydrogenase (ethanol) | Ethanol + NAD+ ⇌ Acetaldehyde + H+ + NADH | cytosol | 1.1.1.71 | MXAN_RS02230 or MXAN_RS27280 or MXAN_RS34345 or MXAN_RS13955 | -